Peptidoglycan biosynthesis - Pseudoalteromonas nigrifaciens
KEGG pathway png00550
Organism: Pseudoalteromonas nigrifaciens (Prokaryotes > Bacteria > other Gammaproteobacteria > Pseudoalteromonas)
Derived from the reference map by orthology, which does not show that the pathway is active here.
Class: Metabolism > Glycan biosynthesis and metabolism

Reactions:
UDP-N-acetyl-alpha-D-glucosamine => UDP-N-acetyl-3-(1-carboxyvinyl)-D-glucosamine. Phosphoenolpyruvate + UDP-N-acetyl-alpha-D-glucosamine <=> UDP-N-acetyl-3-(1-carboxyvinyl)-D-glucosamine + Orthophosphate (R00660, EC 2.5.1.7). Catalysed by UDP-N-acetylglucosamine 1-carboxyvinyltransferase: murA (PNIG_a3238).
UDP-N-acetyl-3-(1-carboxyvinyl)-D-glucosamine => UDP-N-acetylmuramate. UDP-N-acetylmuramate + NAD+ <=> UDP-N-acetyl-3-(1-carboxyvinyl)-D-glucosamine + NADH + H+ (R03191, EC 1.3.1.98). Catalysed by UDP-N-acetylmuramate dehydrogenase: murB (PNIG_a3695).
UDP-N-acetylmuramate => UDP-N-acetylmuramoyl-L-alanine. ATP + UDP-N-acetylmuramate + L-Alanine <=> ADP + Orthophosphate + UDP-N-acetylmuramoyl-L-alanine (R03193, EC 6.3.2.8). Catalysed by UDP-N-acetylmuramate--alanine ligase: murC (PNIG_a3193).
UDP-N-acetylmuramoyl-L-alanine => UDP-N-acetylmuramoyl-L-alanyl-D-glutamate. ATP + UDP-N-acetylmuramoyl-L-alanine + D-Glutamate <=> ADP + Orthophosphate + UDP-N-acetylmuramoyl-L-alanyl-D-glutamate (R02783, EC 6.3.2.9). Catalysed by UDP-N-acetylmuramoylalanine--D-glutamate ligase: murD (PNIG_a3197).
UDP-N-acetylmuramoyl-L-alanyl-gamma-D-glutamyl-L-lysine + D-Alanyl-D-alanine => UDPMurNAc(oyl-L-Ala-D-gamma-Glu-L-Lys-D-Ala-D-Ala). ATP + UDP-N-acetylmuramoyl-L-alanyl-gamma-D-glutamyl-L-lysine + D-Alanyl-D-alanine <=> ADP + Orthophosphate + UDPMurNAc(oyl-L-Ala-D-gamma-Glu-L-Lys-D-Ala-D-Ala) (R04573, EC 6.3.2.10). Catalysed by UDP-N-acetylmuramoyl-tripeptide--D-alanyl-D-alanine ligase: murF (PNIG_a3199).
UDPMurNAc(oyl-L-Ala-D-gamma-Glu-L-Lys-D-Ala-D-Ala) + di-trans,poly-cis-Undecaprenyl phosphate => MurAc(oyl-L-Ala-D-gamma-Glu-L-Lys-D-Ala-D-Ala)-diphospho-undecaprenol. UDPMurNAc(oyl-L-Ala-D-gamma-Glu-L-Lys-D-Ala-D-Ala) + di-trans,poly-cis-Undecaprenyl phosphate <=> UMP + MurAc(oyl-L-Ala-D-gamma-Glu-L-Lys-D-Ala-D-Ala)-diphospho-undecaprenol (R05629, EC 2.7.8.13). Catalysed by phospho-N-acetylmuramoyl-pentapeptide-transferase: mraY (PNIG_a3198).
MurAc(oyl-L-Ala-D-gamma-Glu-L-Lys-D-Ala-D-Ala)-diphospho-undecaprenol => Undecaprenyl-diphospho-N-acetylmuramoyl-(N-acetylglucosamine)-L-alanyl-gamma-D-glutamyl-L-lysyl-D-alanyl-D-alanine. MurAc(oyl-L-Ala-D-gamma-Glu-L-Lys-D-Ala-D-Ala)-diphospho-undecaprenol + UDP-N-acetyl-alpha-D-glucosamine <=> Undecaprenyl-diphospho-N-acetylmuramoyl-(N-acetylglucosamine)-L-alanyl-gamma-D-glutamyl-L-lysyl-D-alanyl-D-alanine + UDP (R05662, EC 2.4.1.227). Catalysed by UDP-N-acetylglucosamine--N-acetylmuramyl-(pentapeptide) pyrophosphoryl-undecaprenol N-acetylglucosamine transferase: murG (PNIG_a3194).
UDP-N-acetylmuramoyl-L-alanyl-D-glutamate => UDP-N-acetylmuramoyl-L-alanyl-gamma-D-glutamyl-meso-2,6-diaminopimelate. ATP + UDP-N-acetylmuramoyl-L-alanyl-D-glutamate + meso-2,6-Diaminoheptanedioate <=> ADP + Orthophosphate + UDP-N-acetylmuramoyl-L-alanyl-gamma-D-glutamyl-meso-2,6-diaminopimelate (R02788, EC 6.3.2.13). Catalysed by UDP-N-acetylmuramoyl-L-alanyl-D-glutamate--2,6-diaminopimelate ligase: murE (PNIG_a3200).
UDP-N-acetylmuramoyl-L-alanyl-gamma-D-glutamyl-meso-2,6-diaminopimelate + D-Alanyl-D-alanine => UDP-N-acetylmuramoyl-L-alanyl-D-glutamyl-6-carboxy-L-lysyl-D-alanyl-D-alanine. ATP + UDP-N-acetylmuramoyl-L-alanyl-gamma-D-glutamyl-meso-2,6-diaminopimelate + D-Alanyl-D-alanine <=> ADP + Orthophosphate + UDP-N-acetylmuramoyl-L-alanyl-D-glutamyl-6-carboxy-L-lysyl-D-alanyl-D-alanine (R04617, EC 6.3.2.10). Catalysed by UDP-N-acetylmuramoyl-tripeptide--D-alanyl-D-alanine ligase: murF.
UDP-N-acetylmuramoyl-L-alanyl-D-glutamyl-6-carboxy-L-lysyl-D-alanyl-D-alanine + di-trans,poly-cis-Undecaprenyl phosphate => Undecaprenyl-diphospho-N-acetylmuramoyl-L-alanyl-D-glutamyl-meso-2,6-diaminopimeloyl-D-alanyl-D-alanine. UDP-N-acetylmuramoyl-L-alanyl-D-glutamyl-6-carboxy-L-lysyl-D-alanyl-D-alanine + di-trans,poly-cis-Undecaprenyl phosphate <=> UMP + Undecaprenyl-diphospho-N-acetylmuramoyl-L-alanyl-D-glutamyl-meso-2,6-diaminopimeloyl-D-alanyl-D-alanine (R05630, EC 2.7.8.13). Catalysed by phospho-N-acetylmuramoyl-pentapeptide-transferase: mraY.
Undecaprenyl-diphospho-N-acetylmuramoyl-L-alanyl-D-glutamyl-meso-2,6-diaminopimeloyl-D-alanyl-D-alanine => Undecaprenyl-diphospho-N-acetylmuramoyl-(N-acetylglucosamine)-L-alanyl-D-glutamyl-meso-2,6-diaminopimeloyl-D-alanyl-D-alanine. Undecaprenyl-diphospho-N-acetylmuramoyl-L-alanyl-D-glutamyl-meso-2,6-diaminopimeloyl-D-alanyl-D-alanine + UDP-N-acetyl-alpha-D-glucosamine <=> Undecaprenyl-diphospho-N-acetylmuramoyl-(N-acetylglucosamine)-L-alanyl-D-glutamyl-meso-2,6-diaminopimeloyl-D-alanyl-D-alanine + UDP (R05032, EC 2.4.1.227). Catalysed by UDP-N-acetylglucosamine--N-acetylmuramyl-(pentapeptide) pyrophosphoryl-undecaprenol N-acetylglucosamine transferase: murG.
UDP-N-acetyl-3-(1-carboxyvinyl)-D-glucosamine => UDP-N-acetylmuramate. UDP-N-acetylmuramate + NADP+ <=> UDP-N-acetyl-3-(1-carboxyvinyl)-D-glucosamine + NADPH + H+ (R03192, EC 1.3.1.98). Catalysed by UDP-N-acetylmuramate dehydrogenase: murB.
D-Alanine <=> D-Alanyl-D-alanine. ATP + 2 D-Alanine <=> ADP + Orthophosphate + D-Alanyl-D-alanine (R01150, EC 6.3.2.4). Catalysed by D-alanine-D-alanine ligase: ddl (PNIG_a3192).
trans,trans-Farnesyl diphosphate => di-trans,poly-cis-Undecaprenyl diphosphate. trans,trans-Farnesyl diphosphate + 8 Isopentenyl diphosphate <=> di-trans,poly-cis-Undecaprenyl diphosphate + 8 Diphosphate (R06447, EC 2.5.1.31). Catalysed by undecaprenyl diphosphate synthase: uppS (PNIG_a2692).
di-trans,poly-cis-Undecaprenyl diphosphate => di-trans,poly-cis-Undecaprenyl phosphate. di-trans,poly-cis-Undecaprenyl diphosphate + H2O <=> di-trans,poly-cis-Undecaprenyl phosphate + Orthophosphate (R05627, EC 3.6.1.27). Catalysed by undecaprenyl-diphosphatase: bacA (PNIG_b0389), bacA (PNIG_a2977), bacA (PNIG_b0165).

Other genes on the map:
mrcA (PNIG_a3471): penicillin-binding protein 1A [K05366; EC 2.4.99.28, 3.4.16.4]
mrcB (PNIG_a2930): penicillin-binding protein 1B [K05365; EC 2.4.99.28, 3.4.16.4]
mrdA (PNIG_a1242): penicillin-binding protein 2 [K05515; EC 3.4.16.4]
ftsI (PNIG_a3201): cell division protein FtsI (penicillin-binding protein 3) [K03587; EC 3.4.16.4]
dacC (PNIG_a1239): D-alanyl-D-alanine carboxypeptidase (penicillin-binding protein 5/6) [K07258; EC 3.4.16.4]
PNIG_a0624: hypothetical protein [K21469; EC 3.4.16.4]
